L-isoleucine biosynthesis in Paenibacillus ferrarius

Class: Amino-acid biosynthesis. Proteins placed by automatic annotation (unreviewed entries).

Sub-pathway: 2-oxobutanoate from L-threonine
Step 1 of 1: threonine ammonia-lyase (EC 4.3.1.19). Genes: ilvA (BC351_05355, A0A1V4HFF6)
  L-threonine = 2-oxobutanoate + NH4(+) [RHEA:22108]

Sub-pathway: 2-oxobutanoate from pyruvate
Step 1 of 3: (R)-citramalate synthase (EC 2.3.3.21). Genes: BC351_25540 (A0A1V4HKL1)
  pyruvate + acetyl-CoA + H2O = (3R)-citramalate + CoA + H(+) [RHEA:19045]

Sub-pathway: L-isoleucine from 2-oxobutanoate
Step 1 of 4: acetolactate synthase (EC 2.2.1.6). Genes: BC351_26900 (A0A1V4HIM2), BC351_26905 (A0A1V4HJ08)
  2 pyruvate + H(+) = (2S)-2-acetolactate + CO2 [RHEA:25249]
Step 2 of 4: ketol-acid reductoisomerase (NADP(+)) (EC 1.1.1.86); ketol-acid reductoisomerase [NAD(P)(+)] (EC 1.1.1.383). Genes: ilvC (BC351_26895, A0A1V4HIJ0)
  (2R)-2,3-dihydroxy-3-methylbutanoate + NADP(+) = (2S)-2-acetolactate + NADPH + H(+) [RHEA:22068]
  (2R,3R)-2,3-dihydroxy-3-methylpentanoate + NADP(+) = (S)-2-ethyl-2-hydroxy-3-oxobutanoate + NADPH + H(+) [RHEA:13493]
Step 3 of 4: dihydroxy-acid dehydratase (EC 4.2.1.9). Genes: ilvD (BC351_18055, A0A1V4HQB1)
  (2R)-2,3-dihydroxy-3-methylbutanoate = 3-methyl-2-oxobutanoate + H2O [RHEA:24809]
  (2R,3R)-2,3-dihydroxy-3-methylpentanoate = (S)-3-methyl-2-oxopentanoate + H2O [RHEA:27694]
Step 3 of 4: dihydroxy-acid dehydratase (EC 4.2.1.9). Genes: ilvD (BC351_03475, A0A1V4HL47)
  (2R,3R)-2,3-dihydroxy-3-methylpentanoate = (S)-3-methyl-2-oxopentanoate + H2O [RHEA:27694]
  (2R)-2,3-dihydroxy-3-methylbutanoate = 3-methyl-2-oxobutanoate + H2O [RHEA:24809]
Step 4 of 4: branched-chain-amino-acid transaminase (EC 2.6.1.42). Genes: BC351_21120 (A0A1V4HNI5)
  L-isoleucine + 2-oxoglutarate = (S)-3-methyl-2-oxopentanoate + L-glutamate [RHEA:24801]
  L-valine + 2-oxoglutarate = 3-methyl-2-oxobutanoate + L-glutamate [RHEA:24813]
  L-leucine + 2-oxoglutarate = 4-methyl-2-oxopentanoate + L-glutamate [RHEA:18321]
